L-phenylalanine biosynthesis in Brevibacterium rongguiense

Class: Amino-acid biosynthesis. Proteins placed by automatic annotation (unreviewed entries).

Sub-pathway: phenylpyruvate from prephenate
Step 1 of 1: prephenate dehydratase (EC 4.2.1.51). Genes: pheA (GSY69_13595, A0A6N9HBY8)
  prephenate + H(+) = 3-phenylpyruvate + CO2 + H2O [RHEA:21648]
